MapMan bin: Protein homeostasis > ubiquitin-proteasome system > N-degron pathways > Arg/N-degron pathway > N-terminal modification > arginyl-tRNA-protein transferase (ATE)
Species: Cucumis sativus
Database: MapMan bin assignment (MapMan store resource 536)
Identifier: 19.2.1.2.1.2
Parent bin: Protein homeostasis > ubiquitin-proteasome system > N-degron pathways > Arg/N-degron pathway > N-terminal modification

Genes assigned to this bin (1):
- csav3_6g001760
